Receptor: GRPR
Organism: Sus scrofa

Ligands in cell-cell communication lists:
- GRP (Gastrin-releasing peptide): listed by ConnectomeDB2025; inferred from the human pair; PMID 19463875, 7838118
- NMB (Neuromedin-B): listed by ConnectomeDB2025; inferred from the human pair; PMID 1720612